# DNA replication - Candidatus Filomicrobium marinum Y
KEGG pathway fiy03030
Organism: Candidatus Filomicrobium marinum Y (Prokaryotes > Bacteria > Alphaproteobacteria > Filomicrobium)
Projected from a reference pathway through KEGG orthologs, so not all of it need apply to this organism.
Class: Genetic Information Processing > Replication and repair

[Genes]
dnaQ (BN1229_v1_1069): DNA polymerase III subunit epsilon [K02342; EC 2.7.7.7]
dnaE (BN1229_v1_2935): DNA polymerase III alpha subunit [K02337; EC 2.7.7.7]
BN1229_v1_1944: DNA polymerase III subunits gamma and tau [K02343; EC 2.7.7.7]
BN1229_v1_3159: ATPase AAA [K02341; EC 2.7.7.7]
BN1229_v1_0929: DNA polymerase III subunit delta [K02340; EC 2.7.7.7]
BN1229_v1_0042: DNA polymerase III subunit chi [K02339; EC 2.7.7.7]
dnaN (BN1229_v1_1295): DNA polymerase III, beta subunit [K02338; EC 2.7.7.7]
BN1229_v1_0672: Replicative DNA helicase [K02314; EC 5.6.2.3]
dnaB (BN1229_v1_3150): Replicative DNA helicase [K02314; EC 5.6.2.3]
BN1229_v1_3049: DNA primase [K02316; EC 2.7.7.101]
ssb (BN1229_v1_0506): Single-stranded DNA-binding protein [K03111]
rnhA (BN1229_v1_3857): ribonuclease HI, degrades RNA of DNA-RNA hybrids [K03469; EC 3.1.26.4]
rnhB (BN1229_v1_3889): ribonuclease HII, degrades RNA of DNA-RNA hybrids [K03470; EC 3.1.26.4]
polA (BN1229_v1_1539): DNA polymerase I [K02335; EC 2.7.7.7]
ligA (BN1229_v1_3984): DNA ligase, NAD(+)-dependent [K01972; EC 6.5.1.2]
